Regulon: Lus10041704.g targets
Species: Linum usitatissimum
Database: PlantRegMap
Method: promoter motif matches that lie in conserved elements or pass the FunTFBS conservation filter

Targets with a functional binding site (FunTFBS) (4):
Lus10006295.g, Lus10020680.g, Lus10030220.g, Lus10032308.g
